Asparagine biosynthesis in Paraurantiacibacter namhicola JCM 16345

Genome GCF_001687545.1 (Alphaproteobacteria); 1 of 2 orthologous groups present.

- AsnB, Asparagine synthetase B (glutamine-hydrolyzing) (COG0367; EC 6.3.5.4): A6F65_RS02640 (WP_067785663.1, 639 aa), A6F65_RS09025 (WP_067787983.1, 632 aa)
  L-aspartate + L-glutamine + ATP + H2O = L-asparagine + L-glutamate + AMP + diphosphate + H(+)
Not found in this genome: AsnA (COG2502)
